Phosphatidylethanolamine biosynthesis in Rikenella microfusus

Class: Phospholipid metabolism. Proteins placed by automatic annotation (unreviewed entries).

Sub-pathway: phosphatidylethanolamine from CDP-diacylglycerol
Step 2 of 2: phosphatidylserine decarboxylase (EC 4.1.1.65). Genes: psd (NCTC11190_00929, A0A379MQ02)
  a 1,2-diacyl-sn-glycero-3-phospho-L-serine + H(+) = a 1,2-diacyl-sn-glycero-3-phosphoethanolamine + CO2 [RHEA:20828]
